Pathway: Fatty acid degradation - Methanobacterium ferruginis
KEGG pathway mfeg00071
Organism: Methanobacterium ferruginis (Prokaryotes > Archaea > Methanobacteriota > Methanobacterium)
Projected from a reference pathway through KEGG orthologs, so not all of it need apply to this organism.
Only part of this genome's gene assignments is listed here.
Class: Metabolism > Lipid metabolism

Reactions:
  3-Oxohexanoyl-CoA <=> Butanoyl-CoA + Acetyl-CoA. Acetyl-CoA + Butanoyl-CoA <=> CoA + 3-Oxohexanoyl-CoA (R01177, EC 2.3.1.9). Catalysed by acetyl-CoA C-acetyltransferase: GCM10025860_18210.
  Acetoacetyl-CoA <=> Acetyl-CoA. 2 Acetyl-CoA <=> CoA + Acetoacetyl-CoA (R00238, EC 2.3.1.9). Catalysed by acetyl-CoA C-acetyltransferase: GCM10025860_18210.
  Hexadecanoic acid <=> Palmitoyl-CoA. ATP + Hexadecanoic acid + CoA <=> AMP + Palmitoyl-CoA + Diphosphate (R01280, EC 6.2.1.3). Catalysed by long-chain-fatty-acid---CoA ligase: GCM10025860_04070, GCM10025860_24430.

Modules complete in this genome:
  beta-Oxidation, acyl-CoA synthesis (M00086)
